MapMan bin: Solute transport > carrier-mediated transport > APC superfamily > NCS-2 family
Species: Lactuca sativa
Database: MapMan bin assignment (PLAZA 5.0)
Identifier: 24.2.3.3
Parent bin: Solute transport > carrier-mediated transport > APC superfamily
Child terms with annotated genes: Solute transport > carrier-mediated transport > APC superfamily > NCS-2 family > purine transporter (AZG) (4); Solute transport > carrier-mediated transport > APC superfamily > NCS-2 family > solute transporter (NAT) (14)

Solute transport > carrier-mediated transport > APC superfamily > NCS-2 family > purine transporter (AZG) (4):
Lsat_1_v5_gn_1_29461 Lsat_1_v5_gn_2_125341 Lsat_1_v5_gn_8_119641 Lsat_1_v5_gn_9_59340

Solute transport > carrier-mediated transport > APC superfamily > NCS-2 family > solute transporter (NAT) (14):
Lsat_1_v5_gn_7_25121, Lsat_1_v5_gn_2_95521, Lsat_1_v5_gn_8_159900, Lsat_1_v5_gn_5_154341, Lsat_1_v5_gn_6_114160, Lsat_1_v5_gn_5_16921, Lsat_1_v5_gn_5_123960, Lsat_1_v5_gn_0_47220, Lsat_1_v5_gn_4_72821, Lsat_1_v5_gn_1_26421, Lsat_1_v5_gn_5_116940, Lsat_1_v5_gn_6_41321, Lsat_1_v5_gn_4_123061, Lsat_1_v5_gn_9_67321
